L-methionine biosynthesis via salvage pathway in Glaciimonas immobilis

Class: Amino-acid biosynthesis. Proteins placed by automatic annotation (unreviewed entries).

Sub-pathway: S-methyl-5-thio-alpha-D-ribose 1-phosphate from S-methyl-5'-thioadenosine (phosphorylase route)
Step 1 of 1: S-methyl-5'-thioadenosine phosphorylase (EC 2.4.2.28). Genes: mtnP (HNR39_002939, A0A840RXA6)
  S-methyl-5'-thioadenosine + phosphate = 5-(methylsulfanyl)-alpha-D-ribose 1-phosphate + adenine [RHEA:11852]

Not placed at a step:
Other members. Genes: HNR39_001361 (A0A840RS57)
